Siroheme biosynthesis in Flavisolibacter ginsengisoli DSM 18119

Class: Porphyrin-containing compound metabolism. Proteins placed by automatic annotation (unreviewed entries).

Sub-pathway: sirohydrochlorin from precorrin-2
Step 1 of 1: precorrin-2 dehydrogenase (EC 1.3.1.76). Genes: SAMN02745131_00730 (A0A1M4UPI7)
  precorrin-2 + NAD(+) = sirohydrochlorin + NADH + 2 H(+) [RHEA:15613]
